Organism: Beta vulgaris subsp. vulgaris
Source: MapMan bin assignment (MapMan store resource 534)

Genes assigned to this bin (5):
bv1_005180_ysgz, bv2_033270_kaqs, bv3_065510_eeis, bv6_143730_mggd, bv6_152820_wtfn

MapMan bin: Photosynthesis > photorespiration > serine hydroxymethyltransferase (SHM)
Identifier: 1.3.5
Parent bin: Photosynthesis > photorespiration
